Amino acid metabolism > biosynthesis > aspartate family > aspartate-derived amino acids > aspartate-semialdehyde dehydrogenase
Davidia involucrata, MapMan bin assignment (PLAZA 5.0)

Identifier: 4.1.2.2.2
Parent bin: Amino acid metabolism > biosynthesis > aspartate family > aspartate-derived amino acids

Genes assigned to this bin (2):
- Dinv18907
- Dinv26357
